# DNA damage response > homologous recombination repair (HR) > repair factor (MDC1)

Organism: Cenchrus purpureus
Source: MapMan bin assignment (PLAZA 5.0)

Genes assigned to this bin (6):
GWHGAORA046142 GWHGAORA004569 GWHGAORA028090 GWHGAORA039368 GWHGAORA039423 GWHGAORA046195

Identifier: 14.3.5
Parent bin: DNA damage response > homologous recombination repair (HR)
